A KEGG organism pathway
Organism: Calothrix sp. NIES-2098 (Prokaryotes > Bacteria > Cyanobacteriota > Calothrix)
The steps and any description are KEGG's general ones. This genome's genes are matched to them by orthology.

Reactions:
- Daidzin => Daidzein. Daidzin + H2O <=> Daidzein + beta-D-Glucose (R13051, EC 3.2.1.21). Catalysed by beta-glucosidase: NIES2098_19990.
- Genistin => Genistein. Genistin + H2O <=> Genistein + beta-D-Glucose (R13052, EC 3.2.1.21). Catalysed by beta-glucosidase: NIES2098_19990.
- Isoquercitrin => Quercetin. Isoquercitrin + H2O <=> Quercetin + beta-D-Glucose (R13065, EC 3.2.1.21). Catalysed by beta-glucosidase: NIES2098_19990.
- Naringenin 7-O-beta-D-glucoside => Naringenin. Naringenin 7-O-beta-D-glucoside + H2O <=> Naringenin + beta-D-Glucose (R13081, EC 3.2.1.21). Catalysed by beta-glucosidase: NIES2098_19990.

The pathway described above: Degradation of flavonoids - Calothrix sp. NIES-2098
KEGG pathway caln00946
Class: Metabolism > Biosynthesis of other secondary metabolites

Flavonoids are polyphenolic compounds with the C6-C3-C6 skeleton structure. Natural flavonoids, including their O-glycoside and C-glycoside forms, are synthesized as plant secondary metabolites and thus ubiquitously found in foods of plant origin. Because of the potential health benefits of dietary flavonoids, there has been much interest in characterizing the involvement of gut microbiome and identifying key metabolites and their interactions. For example, equol metabolized from soy products is known to have estrogenic activity.
